UMP biosynthesis via de novo pathway in Paramagnetospirillum caucaseum

Class: Pyrimidine metabolism. Proteins placed by automatic annotation (unreviewed entries).

Sub-pathway: (S)-dihydroorotate from bicarbonate
Step 1 of 3: carbamoyl-phosphate synthase (glutamine-hydrolyzing) (EC 6.3.5.5); glutaminase (EC 3.5.1.2). Genes: carA (H261_09098, M2YBC6)
  hydrogencarbonate + L-glutamine + 2 ATP + H2O = carbamoyl phosphate + L-glutamate + 2 ADP + phosphate + 2 H(+) [RHEA:18633]
  L-glutamine + H2O = L-glutamate + NH4(+) [RHEA:15889]
Step 1 of 3: carbamoyl-phosphate synthase (glutamine-hydrolyzing) (EC 6.3.5.5); carbamoyl-phosphate synthase (ammonia) (EC 6.3.4.16). Genes: carB (H261_09093, M2Z7M7)
  hydrogencarbonate + L-glutamine + 2 ATP + H2O = carbamoyl phosphate + L-glutamate + 2 ADP + phosphate + 2 H(+) [RHEA:18633]
  hydrogencarbonate + NH4(+) + 2 ATP = carbamoyl phosphate + 2 ADP + phosphate + 2 H(+) [RHEA:18029]
Step 2 of 3: aspartate carbamoyltransferase (EC 2.1.3.2). Genes: pyrB (H261_02996, M3AGC0)
  carbamoyl phosphate + L-aspartate = N-carbamoyl-L-aspartate + phosphate + H(+) [RHEA:20013]
Step 3 of 3: dihydroorotase (EC 3.5.2.3). Genes: pyrC (H261_03001, M2ZB24)
  (S)-dihydroorotate + H2O = N-carbamoyl-L-aspartate + H(+) [RHEA:24296]

Sub-pathway: orotate from (S)-dihydroorotate (quinone route)
Step 1 of 1: dihydroorotate dehydrogenase (quinone) (EC 1.3.5.2). Genes: pyrD (H261_16084, M2Y780)
  (S)-dihydroorotate + a quinone = orotate + a quinol [RHEA:30187]

Sub-pathway: UMP from orotate
Step 1 of 2: orotate phosphoribosyltransferase (EC 2.4.2.10). Genes: pyrE (H261_12044, M2Z615)
  orotidine 5'-phosphate + diphosphate = orotate + 5-phospho-alpha-D-ribose 1-diphosphate [RHEA:10380]
Step 2 of 2: orotidine-5'-phosphate decarboxylase (EC 4.1.1.23). Genes: pyrF (H261_04605, M3AF45)
  orotidine 5'-phosphate + H(+) = UMP + CO2 [RHEA:11596]

Not placed at a step:
Other members. Genes: H261_11535 (M3ABB4)
